Protein modification > glycosylation > N-linked glycosylation > oligosaccharyl transferase (OST) complex > component HAP6
Solanum lycopersicum, MapMan bin assignment (PLAZA 5.0)

Identifier: 18.1.1.5.6
Parent bin: Protein modification > glycosylation > N-linked glycosylation > oligosaccharyl transferase (OST) complex

Genes assigned to this bin (2):
- LOC101265028 (dolichyl-diphosphooligosaccharide--protein glycosyltransferase subunit 2)
- Solyc07g014700.4
